pyridoxal 5'-phosphate salvage I in Hypericibacter adhaerens
Subsystem of Hypericibacter-adhaerens (paromita98/RECONSTRUCTION-OF-GENOME-SCALE-METABOLIC-MODEL), a genome-scale metabolic model of Hypericibacter adhaerens. It holds 9 reactions and 11 genes.

1. Pyridoxine:NADP+ 4-oxidoreductase, EC 1.1.1.65
   NADP + Pyridoxol <-> H+ + NADPH + Pyridoxal  (cytosol)

2. ATP:pyridoxal 5'-phosphotransferase, EC 2.7.1.35
   ATP + Pyridoxal -> H+ + ADP + Pyridoxal phosphate  (cytosol)

3. pyridoxine 5'-phosphate oxidase (anaerboic, EC 1.4.3.5
   NAD + Pyridoxine phosphate <-> H+ + NADH + Pyridoxal phosphate  (cytosol)
   Genes: NZ_CP042582_1_4187375_4186758

4. Pyridoxamine:oxygen oxidoreductase (deaminating), EC 1.4.3.5
   H2O + O2 + PM -> H2O2 + NH3 + Pyridoxal  (cytosol)
   Genes: NZ_CP042582_1_4187375_4186758

5. Pyridoxine:oxygen oxidoreductase (deaminating), EC 1.1.3.12
   O2 + Pyridoxol -> H2O2 + Pyridoxal  (cytosol)
   Genes: NZ_CP042582_1_1413706_1412099 or NZ_CP042582_1_1814470_1816086 or NZ_CP042582_1_2959219_2960829 or NZ_CP042582_1_4187375_4186758 or NZ_CP042582_1_4292105_4290672 or NZ_CP042582_1_4611159_4609540 or NZ_CP042582_1_4783368_4784954 or NZ_CP042582_1_5119920_5121512 or NZ_CP042582_1_5752021_5750396 or NZ_CP042582_1_5757628_5759265 or NZ_CP042582_1_869688_871274

6. ATP:pyridoxine 5'-phosphotransferase, EC 2.7.1.35
   ATP + Pyridoxol -> H+ + ADP + Pyridoxine phosphate  (cytosol)

7. Pyridoxine 5-phosphate:oxygen oxidoreductase (deaminating), EC 1.4.3.5
   O2 + Pyridoxine phosphate -> H2O2 + Pyridoxal phosphate  (cytosol)
   Genes: NZ_CP042582_1_4187375_4186758

8. ATP:pyridoxal 5'-phosphotransferase, EC 2.7.1.35
   ATP + PM -> H+ + ADP + Pyridoxamine phosphate  (cytosol)

9. Pyridoxamine-5'-phosphate:oxygen oxidoreductase (deaminating), EC 1.4.3.5
   H2O + O2 + Pyridoxamine phosphate -> H2O2 + NH3 + Pyridoxal phosphate  (cytosol)
   Genes: NZ_CP042582_1_4187375_4186758